Nicotinate and nicotinamide metabolism - Faecalibacterium prausnitzii SL3/3
KEGG pathway fpa00760
Organism: Faecalibacterium prausnitzii SL3/3 (Prokaryotes > Bacteria > Clostridia > Faecalibacterium)
Genes are placed on KEGG's reference pathway by orthology. The organism may not use every step.
Class: Metabolism > Metabolism of cofactors and vitamins

## NAD biosynthesis, aspartate => quinolinate => NAD (module M00115, partly present)
1. L-Aspartate => Iminoaspartate. L-Aspartate + NAD+ <=> Iminoaspartate + NADH + H+ (R07410, EC 1.4.1.21). Catalysed by aspartate dehydrogenase: FPR_28370. Alternatively: L-Aspartate + NADP+ <=> Iminoaspartate + NADPH + H+ (R07407, EC 1.4.1.21). Catalysed by aspartate dehydrogenase: FPR_28370.
2. Iminoaspartate => Quinolinate. Reaction R04292. No gene is listed for this step.
3. Quinolinate => Nicotinate D-ribonucleotide. Reaction R03348. No gene is listed for this step.
4. Nicotinate D-ribonucleotide <=> Deamino-NAD+. ATP + Nicotinate D-ribonucleotide <=> Diphosphate + Deamino-NAD+ (R03005, EC 2.7.7.18). Catalysed by nicotinate-nucleotide adenylyltransferase: FPR_03830.
5. Deamino-NAD+ => NAD+. ATP + Deamino-NAD+ + L-Glutamine + H2O <=> AMP + Diphosphate + NAD+ + L-Glutamate (R00257, EC 6.3.5.1). Catalysed by NAD+ synthase (glutamine-hydrolysing): FPR_20700.

## Further reactions
- Nicotinate D-ribonucleotide <=> Nicotinate. Nicotinate D-ribonucleotide + Diphosphate + ADP + Orthophosphate <=> Nicotinate + 5-Phospho-alpha-D-ribose 1-diphosphate + ATP + H2O + H+ (R01724, EC 6.3.4.21). Catalysed by nicotinate phosphoribosyltransferase: FPR_28390.
- Nicotinate D-ribonucleotide => Nicotinate D-ribonucleoside. Nicotinate D-ribonucleotide + H2O <=> Nicotinate D-ribonucleoside + Orthophosphate (R03346, EC 3.1.3.5). Catalysed by 5'-nucleotidase / UDP-sugar diphosphatase: FPR_18450.
- Nicotinate D-ribonucleoside <=> Nicotinate. Nicotinate D-ribonucleoside + Orthophosphate <=> Nicotinate + alpha-D-Ribose 1-phosphate + H+ (R02295, EC 2.4.2.1). Catalysed by purine-nucleoside phosphorylase: FPR_06940; purine-nucleoside phosphorylase: FPR_20750.
- Deamino-NAD+ => Nicotinate D-ribonucleotide. Deamino-NAD+ + H2O <=> AMP + Nicotinate D-ribonucleotide (R03004, EC 3.6.1.22). Catalysed by NAD+ diphosphatase: FPR_07020.
- NAD+ => Nicotinamide D-ribonucleotide. NAD+ + H2O <=> AMP + Nicotinamide D-ribonucleotide (R00103, EC 3.6.1.22). Catalysed by NAD+ diphosphatase: FPR_07020.
- Nicotinamide D-ribonucleotide <=> NAD+. ATP + Nicotinamide D-ribonucleotide <=> Diphosphate + NAD+ (R00137, EC 2.7.7.18). Catalysed by nicotinate-nucleotide adenylyltransferase: FPR_03830.
- NAD+ => NADP+. ATP + NAD+ <=> ADP + NADP+ (R00104, EC 2.7.1.23). Catalysed by NAD+ kinase: FPR_30460.
- NAD+ => Nicotinamide. NAD+ + Histone N6-acetyl-L-lysine + H2O <=> Nicotinamide + Histone-L-lysine + O-Acetyl-ADP-ribose + H+ (R10633, EC 2.3.1.286). Catalysed by NAD-dependent protein deacetylase/lipoamidase: FPR_20180.
- NAD+ => Nicotinamide. NAD+ + Protein N6-acetyl-L-lysine + H2O <=> Nicotinamide + Protein lysine + O-Acetyl-ADP-ribose + H+ (R10634, EC 2.3.1.286). Catalysed by NAD-dependent protein deacetylase/lipoamidase: FPR_20180.
- Nicotinamide D-ribonucleotide => Nicotinamide-beta-riboside. Nicotinamide D-ribonucleotide + H2O <=> Nicotinamide-beta-riboside + Orthophosphate (R02323, EC 3.1.3.5). Catalysed by 5'-nucleotidase / UDP-sugar diphosphatase: FPR_18450.
- Nicotinamide-beta-riboside <=> Nicotinamide. Nicotinamide-beta-riboside + Orthophosphate <=> Nicotinamide + alpha-D-Ribose 1-phosphate (R02294, EC 2.4.2.1). Catalysed by purine-nucleoside phosphorylase: FPR_06940; purine-nucleoside phosphorylase: FPR_20750.

## Other genes on the map
- FPR_07860: 5'-nucleotidase/2',3'-cyclic phosphodiesterase and related esterases
